Organism: Phycicoccus duodecadis. Proteins placed by automatic annotation (unreviewed entries).

Member: coproporphyrinogen III oxidase (coproporphyrin-forming) (EC 1.3.3.15). Genes: ATL31_0316 (A0A2N3YFA3)
  coproporphyrinogen III + 3 O2 = coproporphyrin III + 3 H2O2 [RHEA:43436]
Member: coproporphyrin ferrochelatase (EC 4.99.1.9). Genes: cpfC (ATL31_0352, A0A2N3YFD3)
  Fe-coproporphyrin III + 2 H(+) = coproporphyrin III + Fe(2+) [RHEA:49572]

Pathway: protoheme biosynthesis (porphyrin-containing compound metabolism) in Phycicoccus duodecadis.
